L-proline degradation into L-glutamate in Streptomyces regalis

Class: Amino-acid degradation. Proteins placed by automatic annotation (unreviewed entries).

Sub-pathway: L-glutamate from L-proline
Step 1 of 2: proline dehydrogenase (EC 1.5.5.2). Genes: ADL12_33135 (A0A101JFV3)
  L-proline + a quinone = (S)-1-pyrroline-5-carboxylate + a quinol + H(+) [RHEA:23784]
Step 2 of 2: L-glutamate gamma-semialdehyde dehydrogenase (EC 1.2.1.88). Genes: ADL12_33140 (A0A101JFP3)
  L-glutamate 5-semialdehyde + NAD(+) + H2O = L-glutamate + NADH + 2 H(+) [RHEA:30235]
